brassinosteroid biosynthesis II

Organism: Thellungiella parvula
Source: TparvulaCyc enzyme list, placed on PMN pathways by enzyme name (computationally predicted pathway/genome database)

Reaction steps:
1. campesterol => campest-4-en-3β-ol (EC 5.3.3.1; RXN-709)
   no enzyme is linked to this step in the database
2. campest-4-en-3β-ol + NAD+ => campest-4-en-3-one + NADH + H+ (EC 1.1.1.357; RXN-710)
   no enzyme is linked to this step in the database
3. H+ + campest-4-en-3-one + dioxygen + NADPH => (22α)-hydroxy-campest-4-en-3-one + H2O + NADP+ (EC 1.14.13; RXN-4231)
   enzyme: campest-4-en-3-one hydroxylase, encoded by TP6G29620, TP5G11560
4. H+ + campesterol + dioxygen + NADPH => (22α)-hydroxy-campesterol + H2O + NADP+ (EC 1.14.13; RXN-4225)
   enzyme: campesterol,NADPH:oxygen oxidoreductase, encoded by TP6G29620, TP5G11560
5. (22α)-hydroxy-campesterol + an oxidized electron carrier => (22α)-hydroxy-campest-4-en-3-one + a reduced two electron carrier (EC 1.1.99; RXN-4226)
   no enzyme is linked to this step in the database
6. H+ + (22α)-hydroxy-campest-4-en-3-one + NADPH => (22S,24R)-22-hydroxy-5α-ergostan-3-one + NADP+ (EC 1.3.1; RXN-4229)
   no enzyme is linked to this step in the database
   follows step 3
7. H+ + campest-4-en-3-one + NADPH => (5α)-campestan-3-one + NADP+ (EC 1.3.1; RXN-711)
   no enzyme is linked to this step in the database
   follows step 2
8. H+ + (5α)-campestan-3-one + dioxygen + NADPH => (22S,24R)-22-hydroxy-5α-ergostan-3-one + H2O + NADP+ (EC 1.14.13; RXN-4230)
   no enzyme is linked to this step in the database
9. (22S,24R)-22-hydroxy-5α-ergostan-3-one + a reduced two electron carrier => 6-deoxocathasterone + an oxidized electron carrier (EC 1.1; RXN-4228)
   no enzyme is linked to this step in the database
   follows step 6
10. (5α)-campestan-3-one + a reduced two electron carrier => campestanol + an oxidized electron carrier (EC 1.1; RXN-712)
   no enzyme is linked to this step in the database
   follows step 7
11. H+ + campestanol + dioxygen + NADPH => 6-deoxocathasterone + H2O + NADP+ (EC 1.14.13; RXN-773)
   enzyme: campestanol hydroxylase, encoded by TP6G29620, TP5G11560
12. 6-deoxocathasterone + dioxygen + a reduced two electron carrier => 6-deoxoteasterone + H2O + an oxidized electron carrier (EC 1.14.99; RXN-774)
   enzyme: 6-deoxocathasterone hydroxylase, encoded by TP6G37200
   follows step 9
13. 6-deoxoteasterone + an oxidized electron carrier => 3-dehydro-6-deoxoteasterone + a reduced two electron carrier (EC 1.1; RXN-775)
   no enzyme is linked to this step in the database
14. (22S,24R)-22-hydroxy-5α-ergostan-3-one + dioxygen + NADPH + H+ => 3-dehydro-6-deoxoteasterone + NADP+ + H2O (EC 1.14.13.112; RXN-11101)
   enzyme: (22S)-22-hydroxy-5alpha-campestan-3-one C-23 hydroxylase, encoded by TP7G34040, TP3G11930
   follows step 6
15. H+ + (22α)-hydroxy-campest-4-en-3-one + NADPH + dioxygen => (22R,23R)-22,23-dihydroxy-campest-4-en-3-one + NADP+ + H2O (EC 1.14.13; RXN-11530)
   enzyme: (22S)-22-hydroxy-campest-4-en-3-one C-23 hydroxylase, encoded by TP7G34040, TP3G11930
   follows step 5
16. H+ + (22α)-hydroxy-campesterol + NADPH + dioxygen => (22R,23R)-22,23-dihydroxycampesterol + NADP+ + H2O (EC 1.14.13; RXN-11529)
   enzyme: (22S)-22-hydroxy-campesterol C-23 hydroxylase, encoded by TP7G34040, TP3G11930
   follows step 4
17. (22R,23R)-22,23-dihydroxycampesterol + an oxidized electron carrier => (22R,23R)-22,23-dihydroxy-campest-4-en-3-one + a reduced two electron carrier (EC 1.1.99; RXN-11533)
   no enzyme is linked to this step in the database
18. (22R,23R)-22,23-dihydroxy-campest-4-en-3-one + a reduced two electron carrier => 3-dehydro-6-deoxoteasterone + an oxidized electron carrier (EC 1.1; RXN-11534)
   no enzyme is linked to this step in the database
   follows step 15
19. 3-dehydro-6-deoxoteasterone + a reduced two electron carrier => 6-deoxotyphasterol + an oxidized electron carrier (EC 1.1; RXN-776)
   no enzyme is linked to this step in the database
   follows step 14, 13
20. a reduced two electron carrier + (22S,24R)-22-hydroxy-5α-ergostan-3-one => 3-epi-6-deoxocathasterone + an oxidized electron carrier (EC 1.1.99; RXN-11532)
   no enzyme is linked to this step in the database
   follows step 6
21. H+ + 3-epi-6-deoxocathasterone + NADPH + dioxygen => 6-deoxotyphasterol + NADP+ + H2O (EC 1.14.13; RXN-11531)
   enzyme: 3-epi-6-deoxocathasterone C-23 hydroxylase, encoded by TP7G34040, TP3G11930

Genes (5): TP6G29620, TP5G11560, TP6G37200, TP7G34040, TP3G11930

Identifier: PWY-2582
Synonyms: brassinosteroid biosynthesis - C-22 oxidation branch
Pathway class: Brassinosteroid Biosynthesis
Part of: superpathway of C28 brassinosteroid biosynthesis
Linked pathways: 6-deoxotyphasterol -> brassinosteroid biosynthesis I
Evidence in the reference record: experimental
References: PMID 10377996, 12376657, 17138693

Summary (from the reference record of this pathway):
Brassinosteroids are steroidal hormones that regulate the growth and development of plants. Brassinosteroids are C27, C28 and C29 steroids depending on their C-24 alkyl substituents. More than 50 free, naturally occurring brassinosteroids have been identified in plants, of which brassinolide (BL) is the most biologically active C28, and together with its C28 congeners, is distributed widely in the plant kingdom [PMID 15012241]. The biosynthesis pathway of brassinolide was initially elucidated using cultured Catharanthus roseus cells. Extensive metabolic studies suggested parallel-branched brassinolide pathways, namely the early and late C-6 oxidation pathways [PMID 14502988]. It has been proposed that the late C-6 oxidation pathway plays a predominant role in the light, whereas the early C-6 oxidation pathway is dominant in the dark (see brassinosteroid biosynthesis I) [PMID 10982435]. Recent studies suggest that there is a crosstalk between these parallel pathways, implying that they are not totally autonomous. The operation of an early C-22 oxidation branch of the brassinosteroid biosynthetic pathway has also been demonstrated [PMID 12376657]. The existence of this alternative biosynthesis branch has been postulated from the study of the Arabidopsis thaliana sax1 and det2 mutants. This novel bypass pathway is composed of C22-hydroxylated compounds. The sax1 phenotype could be rescued by application of synthetic 22α-hydroxy-campest-4-en-3-one and 22α-hydroxy-5α-campestan-3-one. These compounds have since been detected in planta [PMID 12376657, 11489171]. This C22α-hydroxy pathway seems to be active in the dark as, under those conditions, its compounds can also phenotypically restore dwf4 and det2 [PMID 10377996]. The Arabidopsis DWF4 which encodes a CYP90B1 monooxygenase was subsequently cloned. In vitro kinetic analysis showed that the Km value for campesterol was 9 times lower than that for campestanol, and that the catalytic efficiency (Kcat/Km) for campesterol was 325 times higher than that for campestanol [PMID 16460510]. In Arabidopsis seedlings, the concentration of campesterol was found to be 58 times higher than that of campestanol. Taken together it suggests that campesterol is the major substrate of CYP90B1 and that the C-22 hydroxylation branch is the main route of brassinosteroid biosynthesis in plants (at least in Arabidopsis) [PMID 16460510]. Additional shortcuts by C-23 hydroxylation have also been detected recently [PMID 17138693].
